Organism: Crassaminicella thermophila. Proteins placed by automatic annotation (unreviewed entries).

Sub-pathway: indole and pyruvate from L-tryptophan
Step 1 of 1: tryptophanase (EC 4.1.99.1). Genes: tnaA (FQB35_02970, A0A5C0SCG7)
  L-tryptophan + H2O = indole + pyruvate + NH4(+) [RHEA:19553]

Pathway: L-tryptophan degradation via pyruvate pathway (amino-acid degradation) in Crassaminicella thermophila.
